# beta-Alanine metabolism - Paenibacillus lycopersici
KEGG pathway plyc00410
Organism: Paenibacillus lycopersici (Prokaryotes > Bacteria > Bacilli > Paenibacillus)
Derived from the reference map by orthology, which does not show that the pathway is active here.
Class: Metabolism > Metabolism of other amino acids

[Reactions]
- Propanoyl-CoA <=> Propenoyl-CoA. Electron-transferring flavoprotein + Propanoyl-CoA <=> Reduced electron-transferring flavoprotein + Propenoyl-CoA (R04432, EC 1.3.8.1). Catalysed by butyryl-CoA dehydrogenase: GXP70_05740.
- 3-Oxopropanoate => Acetyl-CoA. 3-Oxopropanoate + CoA + NAD+ <=> Acetyl-CoA + CO2 + NADH + H+ (R00705, EC 1.2.1.18, 1.2.1.27). Catalysed by malonate-semialdehyde dehydrogenase (acetylating) / methylmalonate-semialdehyde dehydrogenase: GXP70_22405, GXP70_26465.
- 3-Oxopropanoate => Acetyl-CoA. 3-Oxopropanoate + CoA + NADP+ <=> Acetyl-CoA + CO2 + NADPH + H+ (R00706, EC 1.2.1.18). Catalysed by malonate-semialdehyde dehydrogenase (acetylating) / methylmalonate-semialdehyde dehydrogenase: GXP70_22405, GXP70_26465.
- beta-Alanine => Pantothenate. ATP + (R)-Pantoate + beta-Alanine <=> AMP + Diphosphate + Pantothenate (R02473, EC 6.3.2.1). Catalysed by pantoate--beta-alanine ligase: GXP70_11900.
- L-Aspartate => beta-Alanine. L-Aspartate <=> beta-Alanine + CO2 (R00489, EC 4.1.1.11). Catalysed by aspartate 1-decarboxylase: GXP70_11905.
- 3-Aminopropanal => beta-Alanine. 3-Aminopropanal + NAD+ + H2O <=> beta-Alanine + NADH + H+ (R00904, EC 1.2.1.3). Catalysed by aldehyde dehydrogenase (NAD+): GXP70_14110, GXP70_22655.
- 4-Aminobutyraldehyde => 4-Aminobutanoate. 4-Aminobutyraldehyde + NAD+ + H2O <=> 4-Aminobutanoate + NADH + H+ (R02549, EC 1.2.1.3). Catalysed by aldehyde dehydrogenase (NAD+): GXP70_14110, GXP70_22655.
